Ectoine biosynthesis in Acinetobacter halotolerans

Class: Amine and polyamine biosynthesis. Proteins placed by automatic annotation (unreviewed entries).

Sub-pathway: L-ectoine from L-aspartate 4-semialdehyde
Step 1 of 3: diaminobutyrate--2-oxoglutarate transaminase (EC 2.6.1.76). Genes: ectB (EXE30_13430, A0A4Q6XFN3)
  L-2,4-diaminobutanoate + 2-oxoglutarate = L-aspartate 4-semialdehyde + L-glutamate [RHEA:11160]
Step 2 of 3: diaminobutyrate acetyltransferase (EC 2.3.1.178). Genes: ectA (EXE30_13435, A0A4Q6X6Y4)
  L-2,4-diaminobutanoate + acetyl-CoA = (2S)-4-acetamido-2-aminobutanoate + CoA + H(+) [RHEA:16901]
Step 3 of 3: ectoine synthase (EC 4.2.1.108). Genes: ectC (EXE30_13425, A0A4V2DAP4)
  (2S)-4-acetamido-2-aminobutanoate = L-ectoine + H2O [RHEA:17281]
